A KEGG organism pathway
Organism: Shewanella chilikensis (Prokaryotes > Bacteria > other Gammaproteobacteria > Shewanella)
Genes are placed on KEGG's reference pathway by orthology. The organism may not use every step.

## Reaction sequence 1
1) Acetyl-[acyl-carrier protein] + Malonyl-[acyl-carrier protein] => Acetoacetyl-[acp]. Acetyl-[acyl-carrier protein] + Malonyl-[acyl-carrier protein] <=> Acetoacetyl-[acp] + CO2 + Acyl-carrier protein (R04355, EC 2.3.1.179, 2.3.1.41). Catalysed by 3-oxoacyl-[acyl-carrier-protein] synthase I: fabB (GII14_09400), GII14_20440; 3-oxoacyl-[acyl-carrier-protein] synthase II: fabF (GII14_10230), GII14_20455.
2) Acetoacetyl-[acp] <=> (3R)-3-Hydroxybutanoyl-[acyl-carrier protein]. (3R)-3-Hydroxybutanoyl-[acyl-carrier protein] + NADP+ <=> Acetoacetyl-[acp] + NADPH + H+ (R04533, EC 1.1.1.100). Catalysed by 3-oxoacyl-[acyl-carrier protein] reductase: GII14_09055, fabG (GII14_10220), fabG (GII14_20450).
3) (3R)-3-Hydroxybutanoyl-[acyl-carrier protein] <=> But-2-enoyl-[acyl-carrier protein]. (3R)-3-Hydroxybutanoyl-[acyl-carrier protein] <=> But-2-enoyl-[acyl-carrier protein] + H2O (R04428, EC 4.2.1.59). Catalysed by 3-hydroxyacyl-[acyl-carrier protein] dehydratase / trans-2-decenoyl-[acyl-carrier protein] isomerase: fabA (GII14_10650); 3-hydroxyacyl-[acyl-carrier-protein] dehydratase: fabZ (GII14_15400).
4) But-2-enoyl-[acyl-carrier protein] <=> Butyryl-[acp]. Butyryl-[acp] + NAD+ <=> But-2-enoyl-[acyl-carrier protein] + NADH + H+ (R04429, EC 1.3.1.9). Catalysed by enoyl-[acyl-carrier protein] reductase / trans-2-enoyl-CoA reductase (NAD+): fabV (GII14_14140).
5) Butyryl-[acp] + Malonyl-[acyl-carrier protein] => 3-Oxohexanoyl-[acp]. Butyryl-[acp] + Malonyl-[acyl-carrier protein] <=> 3-Oxohexanoyl-[acp] + CO2 + Acyl-carrier protein (R04952, EC 2.3.1.179, 2.3.1.41). Catalysed by 3-oxoacyl-[acyl-carrier-protein] synthase I: fabB, GII14_20440; 3-oxoacyl-[acyl-carrier-protein] synthase II: fabF, GII14_20455.
6) 3-Oxohexanoyl-[acp] <=> (3R)-3-Hydroxyhexanoyl-[acyl-carrier protein]. (3R)-3-Hydroxyhexanoyl-[acyl-carrier protein] + NADP+ <=> 3-Oxohexanoyl-[acp] + NADPH + H+ (R04953, EC 1.1.1.100). Catalysed by 3-oxoacyl-[acyl-carrier protein] reductase: GII14_09055, fabG.
7) (3R)-3-Hydroxyhexanoyl-[acyl-carrier protein] <=> trans-Hex-2-enoyl-[acp]. (3R)-3-Hydroxyhexanoyl-[acyl-carrier protein] <=> trans-Hex-2-enoyl-[acp] + H2O (R04954, EC 4.2.1.59). Catalysed by 3-hydroxyacyl-[acyl-carrier protein] dehydratase / trans-2-decenoyl-[acyl-carrier protein] isomerase: fabA; 3-hydroxyacyl-[acyl-carrier-protein] dehydratase: fabZ.
8) trans-Hex-2-enoyl-[acp] <=> Hexanoyl-[acp]. Hexanoyl-[acp] + NAD+ <=> trans-Hex-2-enoyl-[acp] + NADH + H+ (R04955, EC 1.3.1.9). Catalysed by enoyl-[acyl-carrier protein] reductase / trans-2-enoyl-CoA reductase (NAD+): fabV.
9) Hexanoyl-[acp] + Malonyl-[acyl-carrier protein] => 3-Oxooctanoyl-[acp]. Hexanoyl-[acp] + Malonyl-[acyl-carrier protein] <=> 3-Oxooctanoyl-[acp] + CO2 + Acyl-carrier protein (R04957, EC 2.3.1.179, 2.3.1.41). Catalysed by 3-oxoacyl-[acyl-carrier-protein] synthase I: fabB, GII14_20440; 3-oxoacyl-[acyl-carrier-protein] synthase II: fabF, GII14_20455.
10) 3-Oxooctanoyl-[acp] <=> (3R)-3-Hydroxyoctanoyl-[acyl-carrier protein]. (3R)-3-Hydroxyoctanoyl-[acyl-carrier protein] + NADP+ <=> 3-Oxooctanoyl-[acp] + NADPH + H+ (R04536, EC 1.1.1.100). Catalysed by 3-oxoacyl-[acyl-carrier protein] reductase: GII14_09055, fabG.
11) (3R)-3-Hydroxyoctanoyl-[acyl-carrier protein] <=> trans-Oct-2-enoyl-[acp]. (3R)-3-Hydroxyoctanoyl-[acyl-carrier protein] <=> trans-Oct-2-enoyl-[acp] + H2O (R04537, EC 4.2.1.59). Catalysed by 3-hydroxyacyl-[acyl-carrier protein] dehydratase / trans-2-decenoyl-[acyl-carrier protein] isomerase: fabA; 3-hydroxyacyl-[acyl-carrier-protein] dehydratase: fabZ.
12) trans-Oct-2-enoyl-[acp] <=> Octanoyl-[acp]. Octanoyl-[acp] + NAD+ <=> trans-Oct-2-enoyl-[acp] + NADH + H+ (R04958, EC 1.3.1.9). Catalysed by enoyl-[acyl-carrier protein] reductase / trans-2-enoyl-CoA reductase (NAD+): fabV.
13) Octanoyl-[acp] + Malonyl-[acyl-carrier protein] => 3-Oxodecanoyl-[acp]. Octanoyl-[acp] + Malonyl-[acyl-carrier protein] <=> 3-Oxodecanoyl-[acp] + CO2 + Acyl-carrier protein (R04960, EC 2.3.1.179, 2.3.1.41). Catalysed by 3-oxoacyl-[acyl-carrier-protein] synthase I: fabB, GII14_20440; 3-oxoacyl-[acyl-carrier-protein] synthase II: fabF, GII14_20455.
14) 3-Oxodecanoyl-[acp] <=> (3R)-3-Hydroxydecanoyl-[acyl-carrier protein]. (3R)-3-Hydroxydecanoyl-[acyl-carrier protein] + NADP+ <=> 3-Oxodecanoyl-[acp] + NADPH (R04534, EC 1.1.1.100). Catalysed by 3-oxoacyl-[acyl-carrier protein] reductase: GII14_09055, fabG.
15) (3R)-3-Hydroxydecanoyl-[acyl-carrier protein] <=> trans-Dec-2-enoyl-[acp]. (3R)-3-Hydroxydecanoyl-[acyl-carrier protein] <=> trans-Dec-2-enoyl-[acp] + H2O (R04535, EC 4.2.1.59). Catalysed by 3-hydroxyacyl-[acyl-carrier protein] dehydratase / trans-2-decenoyl-[acyl-carrier protein] isomerase: fabA; 3-hydroxyacyl-[acyl-carrier-protein] dehydratase: fabZ.
16) trans-Dec-2-enoyl-[acp] <=> Decanoyl-[acp]. Decanoyl-[acp] + NAD+ <=> trans-Dec-2-enoyl-[acp] + NADH + H+ (R04961, EC 1.3.1.9). Catalysed by enoyl-[acyl-carrier protein] reductase / trans-2-enoyl-CoA reductase (NAD+): fabV.
17) Decanoyl-[acp] + Malonyl-[acyl-carrier protein] => 3-Oxododecanoyl-[acp]. Decanoyl-[acp] + Malonyl-[acyl-carrier protein] <=> 3-Oxododecanoyl-[acp] + CO2 + Acyl-carrier protein (R04963, EC 2.3.1.179, 2.3.1.41). Catalysed by 3-oxoacyl-[acyl-carrier-protein] synthase I: fabB, GII14_20440; 3-oxoacyl-[acyl-carrier-protein] synthase II: fabF, GII14_20455.
18) 3-Oxododecanoyl-[acp] <=> (3R)-3-Hydroxydodecanoyl-[acyl-carrier protein]. (3R)-3-Hydroxydodecanoyl-[acyl-carrier protein] + NADP+ <=> 3-Oxododecanoyl-[acp] + NADPH + H+ (R04964, EC 1.1.1.100). Catalysed by 3-oxoacyl-[acyl-carrier protein] reductase: GII14_09055, fabG.
19) (3R)-3-Hydroxydodecanoyl-[acyl-carrier protein] <=> trans-Dodec-2-enoyl-[acp]. (3R)-3-Hydroxydodecanoyl-[acyl-carrier protein] <=> trans-Dodec-2-enoyl-[acp] + H2O (R04965, EC 4.2.1.59). Catalysed by 3-hydroxyacyl-[acyl-carrier protein] dehydratase / trans-2-decenoyl-[acyl-carrier protein] isomerase: fabA; 3-hydroxyacyl-[acyl-carrier-protein] dehydratase: fabZ.
20) trans-Dodec-2-enoyl-[acp] <=> Dodecanoyl-[acyl-carrier protein]. Dodecanoyl-[acyl-carrier protein] + NAD+ <=> trans-Dodec-2-enoyl-[acp] + NADH + H+ (R04724, EC 1.3.1.9). Catalysed by enoyl-[acyl-carrier protein] reductase / trans-2-enoyl-CoA reductase (NAD+): fabV.
21) Dodecanoyl-[acyl-carrier protein] + Malonyl-[acyl-carrier protein] => 3-Oxotetradecanoyl-[acp]. Dodecanoyl-[acyl-carrier protein] + Malonyl-[acyl-carrier protein] <=> 3-Oxotetradecanoyl-[acp] + CO2 + Acyl-carrier protein (R04726, EC 2.3.1.179, 2.3.1.41). Catalysed by 3-oxoacyl-[acyl-carrier-protein] synthase I: fabB, GII14_20440; 3-oxoacyl-[acyl-carrier-protein] synthase II: fabF, GII14_20455.
22) 3-Oxotetradecanoyl-[acp] <=> (3R)-3-Hydroxytetradecanoyl-[acyl-carrier protein]. (3R)-3-Hydroxytetradecanoyl-[acyl-carrier protein] + NADP+ <=> 3-Oxotetradecanoyl-[acp] + NADPH + H+ (R04566, EC 1.1.1.100). Catalysed by 3-oxoacyl-[acyl-carrier protein] reductase: GII14_09055, fabG.
23) (3R)-3-Hydroxytetradecanoyl-[acyl-carrier protein] <=> trans-Tetradec-2-enoyl-[acp]. (3R)-3-Hydroxytetradecanoyl-[acyl-carrier protein] <=> trans-Tetradec-2-enoyl-[acp] + H2O (R04568, EC 4.2.1.59). Catalysed by 3-hydroxyacyl-[acyl-carrier protein] dehydratase / trans-2-decenoyl-[acyl-carrier protein] isomerase: fabA; 3-hydroxyacyl-[acyl-carrier-protein] dehydratase: fabZ.
24) trans-Tetradec-2-enoyl-[acp] <=> Tetradecanoyl-[acp]. Tetradecanoyl-[acp] + NAD+ <=> trans-Tetradec-2-enoyl-[acp] + NADH + H+ (R04966, EC 1.3.1.9). Catalysed by enoyl-[acyl-carrier protein] reductase / trans-2-enoyl-CoA reductase (NAD+): fabV.
25) Tetradecanoyl-[acp] + Malonyl-[acyl-carrier protein] => 3-Oxohexadecanoyl-[acp]. Tetradecanoyl-[acp] + Malonyl-[acyl-carrier protein] <=> 3-Oxohexadecanoyl-[acp] + CO2 + Acyl-carrier protein (R04968, EC 2.3.1.179, 2.3.1.41). Catalysed by 3-oxoacyl-[acyl-carrier-protein] synthase I: fabB, GII14_20440; 3-oxoacyl-[acyl-carrier-protein] synthase II: fabF, GII14_20455.
26) 3-Oxohexadecanoyl-[acp] <=> (3R)-3-Hydroxypalmitoyl-[acyl-carrier protein]. (3R)-3-Hydroxypalmitoyl-[acyl-carrier protein] + NADP+ <=> 3-Oxohexadecanoyl-[acp] + NADPH + H+ (R04543, EC 1.1.1.100). Catalysed by 3-oxoacyl-[acyl-carrier protein] reductase: GII14_09055, fabG.
27) (3R)-3-Hydroxypalmitoyl-[acyl-carrier protein] <=> trans-Hexadec-2-enoyl-[acp]. (3R)-3-Hydroxypalmitoyl-[acyl-carrier protein] <=> trans-Hexadec-2-enoyl-[acp] + H2O (R04544, EC 4.2.1.59). Catalysed by 3-hydroxyacyl-[acyl-carrier protein] dehydratase / trans-2-decenoyl-[acyl-carrier protein] isomerase: fabA; 3-hydroxyacyl-[acyl-carrier-protein] dehydratase: fabZ.
28) trans-Hexadec-2-enoyl-[acp] <=> Hexadecanoyl-[acp]. Hexadecanoyl-[acp] + NAD+ <=> trans-Hexadec-2-enoyl-[acp] + NADH + H+ (R04969, EC 1.3.1.9). Catalysed by enoyl-[acyl-carrier protein] reductase / trans-2-enoyl-CoA reductase (NAD+): fabV.

## Reaction sequence 2 (genes listed for only part of it)
1) Acetyl-CoA <=> Malonyl-CoA. ATP + Acetyl-CoA + HCO3- <=> ADP + Orthophosphate + Malonyl-CoA (R00742, EC 6.4.1.2). Catalysed by acetyl-CoA carboxylase biotin carboxyl carrier protein: GII14_19015.
2) Malonyl-CoA => Malonyl-[acyl-carrier protein]. Malonyl-CoA + Acyl-carrier protein <=> CoA + Malonyl-[acyl-carrier protein] (R01626, EC 2.3.1.39). Catalysed by [acyl-carrier-protein] S-malonyltransferase: fabD (GII14_10215).
3) From the substrate of step 1: Acetyl-CoA => Acetyl-[acyl-carrier protein]. Reaction R01624. No gene is listed for this step.
4) Acetyl-[acyl-carrier protein] + Malonyl-[acyl-carrier protein] => Acetoacetyl-[acp]. Reaction R04355 (fabB, GII14_20440, fabF, GII14_20455), as in step 1 of reaction sequence 1.
Alternative to steps 3-4: Acetyl-CoA + Malonyl-[acyl-carrier protein] => Acetoacetyl-[acp]. Acetyl-CoA + Malonyl-[acyl-carrier protein] <=> Acetoacetyl-[acp] + CoA + CO2 (R10707, EC 2.3.1.180). Catalysed by 3-oxoacyl-[acyl-carrier-protein] synthase III: fabH (GII14_10210), fabH (GII14_13880).

## Further reactions
Hexadecanoic acid => Palmitoyl-CoA. ATP + Hexadecanoic acid + CoA <=> AMP + Palmitoyl-CoA + Diphosphate (R01280, EC 6.2.1.3). Catalysed by long-chain-fatty-acid---CoA ligase: GII14_04600, fadD (GII14_12025), GII14_17185, GII14_20325, GII14_21640.
Acyl-[acyl-carrier protein] + Malonyl-[acyl-carrier protein] => 3-Oxoacyl-[acyl-carrier protein]. Acyl-[acyl-carrier protein] + Malonyl-[acyl-carrier protein] <=> 3-Oxoacyl-[acyl-carrier protein] + CO2 + Acyl-carrier protein (R02768, EC 2.3.1.179, 2.3.1.41). Catalysed by 3-oxoacyl-[acyl-carrier-protein] synthase I: fabB, GII14_20440; 3-oxoacyl-[acyl-carrier-protein] synthase II: fabF, GII14_20455.
3-Oxoacyl-[acyl-carrier protein] <=> (3R)-3-Hydroxyacyl-[acyl-carrier protein]. (3R)-3-Hydroxyacyl-[acyl-carrier protein] + NADP+ <=> 3-Oxoacyl-[acyl-carrier protein] + NADPH + H+ (R02767, EC 1.1.1.100). Catalysed by 3-oxoacyl-[acyl-carrier protein] reductase: GII14_09055, fabG.
(3R)-3-Hydroxyacyl-[acyl-carrier protein] <=> trans-2,3-Dehydroacyl-[acyl-carrier protein]. (3R)-3-Hydroxyacyl-[acyl-carrier protein] <=> trans-2,3-Dehydroacyl-[acyl-carrier protein] + H2O (R10208, EC 4.2.1.59). Catalysed by 3-hydroxyacyl-[acyl-carrier protein] dehydratase / trans-2-decenoyl-[acyl-carrier protein] isomerase: fabA; 3-hydroxyacyl-[acyl-carrier-protein] dehydratase: fabZ.
trans-2,3-Dehydroacyl-[acyl-carrier protein] <=> Acyl-[acyl-carrier protein]. Acyl-[acyl-carrier protein] + NAD+ <=> trans-2,3-Dehydroacyl-[acyl-carrier protein] + NADH + H+ (R01403, EC 1.3.1.9). Catalysed by enoyl-[acyl-carrier protein] reductase / trans-2-enoyl-CoA reductase (NAD+): fabV.
Hexadecanoyl-[acp] + Malonyl-[acyl-carrier protein] => 3-Oxostearoyl-[acp]. Hexadecanoyl-[acp] + Malonyl-[acyl-carrier protein] <=> 3-Oxostearoyl-[acp] + Acyl-carrier protein + CO2 (R07762, EC 2.3.1.179, 2.3.1.41). Catalysed by 3-oxoacyl-[acyl-carrier-protein] synthase I: fabB, GII14_20440; 3-oxoacyl-[acyl-carrier-protein] synthase II: fabF, GII14_20455.
3-Oxostearoyl-[acp] <=> (3R)-3-Hydroxyoctadecanoyl-[acyl-carrier protein]. 3-Oxostearoyl-[acp] + NADPH + H+ <=> (3R)-3-Hydroxyoctadecanoyl-[acyl-carrier protein] + NADP+ (R07763, EC 1.1.1.100). Catalysed by 3-oxoacyl-[acyl-carrier protein] reductase: GII14_09055, fabG.
(3R)-3-Hydroxyoctadecanoyl-[acyl-carrier protein] <=> (2E)-Octadecenoyl-[acp]. (3R)-3-Hydroxyoctadecanoyl-[acyl-carrier protein] <=> (2E)-Octadecenoyl-[acp] + H2O (R07764, EC 2.3.1.-, 4.2.1.-). Catalysed by 3-hydroxyacyl-[acyl-carrier-protein] dehydratase: fabZ.
trans-Dec-2-enoyl-[acp] <=> cis-Dec-3-enoyl-[acp] (R07639, EC 5.3.3.14). Catalysed by 3-hydroxyacyl-[acyl-carrier protein] dehydratase / trans-2-decenoyl-[acyl-carrier protein] isomerase: fabA.
Long-chain fatty acid => Long-chain acyl-CoA. ATP + Long-chain fatty acid + CoA <=> AMP + Diphosphate + Long-chain acyl-CoA (R00390, EC 6.2.1.3). Catalysed by long-chain-fatty-acid---CoA ligase: GII14_04600, fadD, GII14_17185, GII14_20325, GII14_21640.

## Other genes on the map
acpP (GII14_10225): acyl carrier protein [K02078]
GII14_20380: acyl carrier protein [K02078]
GII14_20385: acyl carrier protein [K02078]

The pathway described above: Fatty acid biosynthesis - Shewanella chilikensis
KEGG pathway schk00061
Class: Metabolism > Lipid metabolism

## Modules complete in this genome
beta-Oxidation, acyl-CoA synthesis (M00086)
Fatty acid biosynthesis, elongation (M00083)
